L-leucine biosynthesis in Methylobacterium nonmethylotrophicum

Class: Amino-acid biosynthesis. Proteins placed by automatic annotation (unreviewed entries).

Sub-pathway: L-leucine from 3-methyl-2-oxobutanoate
Step 1 of 4: 2-isopropylmalate synthase (EC 2.3.3.13). Genes: leuA (EU555_00090, A0A4Z0NXL1)
  3-methyl-2-oxobutanoate + acetyl-CoA + H2O = (2S)-2-isopropylmalate + CoA + H(+) [RHEA:21524]
Step 2 of 4: 3-isopropylmalate dehydratase (EC 4.2.1.33). Genes: leuD (EU555_34180, A0A4Z0NF60), leuC (EU555_18515, A0A4Z0NML5), leuD (EU555_18520, A0A4Z0NNA6), leuC (EU555_09730, A0A4Z0NT21), leuC (EU555_05695, A0A4Z0NU99), leuC (EU555_02830, A0A4Z0NV95), leuD (EU555_05700, A0A4Z0NVC0), leuD (EU555_02835, A0A4Z0NWB9)
  (2R,3S)-3-isopropylmalate = (2S)-2-isopropylmalate [RHEA:32287]
Step 3 of 4: 3-isopropylmalate dehydrogenase (EC 1.1.1.85). Genes: leuB (EU555_16210, A0A4Z0NNY0), EU555_13050 (A0A4Z0NTE7), leuB (EU555_05705, A0A4Z0NWE6)
  (2R,3S)-3-isopropylmalate + NAD(+) = 4-methyl-2-oxopentanoate + CO2 + NADH [RHEA:32271]
Step 4 of 4: branched-chain-amino-acid transaminase (EC 2.6.1.42). Genes: ilvE (EU555_00700, A0A4Z0NZK8)
  L-isoleucine + 2-oxoglutarate = (S)-3-methyl-2-oxopentanoate + L-glutamate [RHEA:24801]
  L-valine + 2-oxoglutarate = 3-methyl-2-oxobutanoate + L-glutamate [RHEA:24813]
  L-leucine + 2-oxoglutarate = 4-methyl-2-oxopentanoate + L-glutamate [RHEA:18321]
